Nitrate reduction (assimilation) in Gemmata massiliana

Class: Nitrogen metabolism. Proteins placed by automatic annotation (unreviewed entries).

Other members. Genes: SOIL9_67650 (A0A6P2CQ28)
